A KEGG organism pathway
Organism: Turicibacter faecis (Prokaryotes > Bacteria > other Bacillota > Turicibacter)
The steps and any description are KEGG's general ones. This genome's genes are matched to them by orthology.
Only part of this genome's gene assignments is listed here.

Reaction sequence 1 (genes listed for only part of it):
1. CO2 + D-Ribulose 1,5-bisphosphate => 3-Phospho-D-glycerate. Reaction R00024.
2. 3-Phospho-D-glycerate => 3-Phospho-D-glyceroyl phosphate. ATP + 3-Phospho-D-glycerate <=> ADP + 3-Phospho-D-glyceroyl phosphate (R01512, EC 2.7.2.3). Catalysed by phosphoglycerate kinase: pgk (T23_01170).
3. 3-Phospho-D-glyceroyl phosphate => D-Glyceraldehyde 3-phosphate. D-Glyceraldehyde 3-phosphate + Orthophosphate + NAD+ <=> 3-Phospho-D-glyceroyl phosphate + NADH + H+ (R01061, EC 1.2.1.12). Catalysed by glyceraldehyde 3-phosphate dehydrogenase (phosphorylating): gapA (T23_01150).
4. D-Glyceraldehyde 3-phosphate <=> Glycerone phosphate (R01015, EC 5.3.1.1). Catalysed by triosephosphate isomerase (TIM): tpiA_1 (T23_01180), tpiA_2 (T23_16420).
5. D-Glyceraldehyde 3-phosphate + Glycerone phosphate => D-Fructose 1,6-bisphosphate. D-Fructose 1,6-bisphosphate <=> Glycerone phosphate + D-Glyceraldehyde 3-phosphate (R01068, EC 4.1.2.13). Catalysed by fructose-bisphosphate aldolase, class II: T23_02810.
6. D-Fructose 1,6-bisphosphate => D-Fructose 6-phosphate. D-Fructose 1,6-bisphosphate + H2O <=> D-Fructose 6-phosphate + Orthophosphate (R00762, EC 3.1.3.11). Catalysed by fructose-1,6-bisphosphatase II: glpX (T23_00350).
7. D-Fructose 6-phosphate + D-Glyceraldehyde 3-phosphate <=> D-Erythrose 4-phosphate + D-Xylulose 5-phosphate (R01067, EC 2.2.1.1). Catalysed by transketolase: T23_06180.
8. D-Erythrose 4-phosphate + Glycerone phosphate => Sedoheptulose 1,7-bisphosphate. Sedoheptulose 1,7-bisphosphate <=> Glycerone phosphate + D-Erythrose 4-phosphate (R01829, EC 4.1.2.13). Catalysed by fructose-bisphosphate aldolase, class II: T23_02810.
9. From the product of step 7: D-Erythrose 4-phosphate + D-Fructose 6-phosphate => Sedoheptulose 7-phosphate + D-Glyceraldehyde 3-phosphate. Reaction R08575.
10. From the product of step 8: Sedoheptulose 1,7-bisphosphate => Sedoheptulose 7-phosphate. Reaction R01845.
11. Sedoheptulose 7-phosphate + D-Glyceraldehyde 3-phosphate <=> D-Ribose 5-phosphate + D-Xylulose 5-phosphate (R01641, EC 2.2.1.1). Catalysed by transketolase: T23_06180.
12. D-Ribose 5-phosphate <=> D-Ribulose 5-phosphate (R01056, EC 5.3.1.6). Catalysed by ribose 5-phosphate isomerase B: ywlF (T23_18540).
13. From the product of step 11: D-Xylulose 5-phosphate => D-Ribulose 5-phosphate. D-Ribulose 5-phosphate <=> D-Xylulose 5-phosphate (R01529, EC 5.1.3.1). Catalysed by ribulose-phosphate 3-epimerase: rpe (T23_14010).
14. D-Ribulose 5-phosphate => D-Ribulose 1,5-bisphosphate. Reaction R01523.

The pathway described above: Carbon fixation in photosynthetic organisms - Turicibacter faecis
KEGG pathway tfc00710
Class: Metabolism > Energy metabolism
